MapMan bin: Photosynthesis > photophosphorylation > ATP synthase complex > assembly
Species: Petunia axillaris
Database: MapMan bin assignment (PLAZA 5.0)
Identifier: 1.1.9.3
Parent bin: Photosynthesis > photophosphorylation > ATP synthase complex
Child terms with annotated genes: Photosynthesis > photophosphorylation > ATP synthase complex > assembly > assembly factor (CGL160) (2); Photosynthesis > photophosphorylation > ATP synthase complex > assembly > assembly factor (BFA1) (1); Photosynthesis > photophosphorylation > ATP synthase complex > assembly > assembly factor (BFA3) (1)

Photosynthesis > photophosphorylation > ATP synthase complex > assembly > assembly factor (CGL160) (2):
Peaxi162Scf00469g00217, Peaxi162Scf00384g00423

Photosynthesis > photophosphorylation > ATP synthase complex > assembly > assembly factor (BFA1) (1):
Peaxi162Scf00166g00933

Photosynthesis > photophosphorylation > ATP synthase complex > assembly > assembly factor (BFA3) (1):
Peaxi162Scf00016g00231
